Biosynthesis of enediyne antibiotics - Gordonia pseudamarae
KEGG pathway gpd01059
Organism: Gordonia pseudamarae (Prokaryotes > Bacteria > Actinomycetota > Gordonia)
The steps and any description are KEGG's general ones. This genome's genes are matched to them by orthology.
Class: Metabolism > Metabolism of terpenoids and polyketides

[Genes]
  GII33_08575: alpha/beta fold hydrolase [K21159]
